Tetrahydrofolate interconversion in Mariniplasma anaerobium

Class: One-carbon metabolism. Proteins placed by automatic annotation (unreviewed entries).

Member: glycine hydroxymethyltransferase (EC 2.1.2.1). Genes: glyA (MPAN_001900, A0A7U9XUU8)
  (6R)-5,10-methylene-5,6,7,8-tetrahydrofolate + glycine + H2O = (6S)-5,6,7,8-tetrahydrofolate + L-serine [RHEA:15481]
Member: formate--tetrahydrofolate ligase (EC 6.3.4.3). Genes: fhs (MPAN_001860, A0A7U9TI37)
  (6S)-5,6,7,8-tetrahydrofolate + formate + ATP = (6R)-10-formyltetrahydrofolate + ADP + phosphate [RHEA:20221]
Member: methylenetetrahydrofolate dehydrogenase (NADP(+)) (EC 1.5.1.5); methenyltetrahydrofolate cyclohydrolase (EC 3.5.4.9). Genes: folD (MPAN_001870, A0A7U9THG9)
  (6R)-5,10-methylene-5,6,7,8-tetrahydrofolate + NADP(+) = (6R)-5,10-methenyltetrahydrofolate + NADPH [RHEA:22812]
  (6R)-5,10-methenyltetrahydrofolate + H2O = (6R)-10-formyltetrahydrofolate + H(+) [RHEA:23700]
